Vitamin D (calciferol) metabolism

Organism: Danio rerio
Source: Reactome R-DRE-196791; GO: vitamin D metabolic process (GO:0042359)

Inferred computationally, by protein orthology, from the curated human pathway; names of forms and residue numbers follow that pathway's proteins.

Part of: Metabolism of steroids

Evidence (PubMed): 22528806, 23527013, 26681795, 26522461, 23790560, 28712921

Steps, following the curated links (steps without a link are placed after those that make their inputs):

1. VD3 binds GC
GC + VD3 → GC:VD3
Compartment: extracellular region
Catalysed by: GC, molecular carrier activity (active unit: GC)
Where:
  VD3 = calciol
  GC:VD3 = complex of GC, VD3
Evidence (PubMed): 11799400, 27250744
Next: step 2

2. VD3 dissociates from GC
GC:VD3 → GC + VD3
Compartment: extracellular region
Catalysed by: GC:VD3, molecular carrier activity (active unit: GC)
Evidence (PubMed): 11799400

3. CYP2R1 25-hydroxylates VD3 to 25(OH)D
VD3 [endoplasmic reticulum membrane] + NADPH [cytosol] + H+ [cytosol] + O2 [cytosol] → NADP+ [cytosol] + CDL [endoplasmic reticulum membrane] + H2O [cytosol]
Catalysed by: CYP2R1 [endoplasmic reticulum membrane], vitamin D 25-hydroxylase activity
Where:
  CDL = calcidiol
Evidence (PubMed): 15465040, 12867411
Next: step 4

4. CYP27B1 hydroxylates 25(OH)D to 1,25(OH)2D
NADPH + H+ + O2 + CDL → NADP+ + CTL + H2O
Compartment: cytosol
Catalysed by: CYP27B1(?-508) (cyp27b1) [mitochondrial outer membrane], calcidiol 1-monooxygenase activity (EC 1.14.15.18)
Inhibited by: Fru
Where:
  CTL = calcitriol
  Fru = D-fructose
Evidence (PubMed): 12855575, 10518789, 11856765
Next: step 6

5. 1,25(OH)2D binds VDR
CTL + VDR (vdra) → 1,25(OH)2D:VDR
Compartment: nucleoplasm
Catalysed by: VDR (vdra), nuclear steroid receptor activity (active unit: VDR (vdra))
Where:
  1,25(OH)2D:VDR = complex of CTL, VDR (vdra)
Evidence (PubMed): 28206978, 26681795, 21849106, 27913313, 23857223, 22877430, 15647825, 15728261

6. CYP24A1 hydroxylates 1,25(OH)2D, inactivating it
NADPH + H+ + CTL + O2 → CTA + NADP+ + H2O
Compartment: cytosol
Catalysed by: cyp24a1 [mitochondrial inner membrane], 1-alpha,25-dihydroxyvitamin D3 24-hydroxylase activity
Positive regulators: Fru
Where:
  CTA = calcitroic acid
Evidence (PubMed): 11012668, 8506296, 8679605

7. 25(OH)D binds GC
25(OH)D + GC → GC:25(OH)D
Compartment: extracellular region
Catalysed by: GC, molecular carrier activity (active unit: GC)
Where:
  25(OH)D = calcidiol
  GC:25(OH)D = complex of 25(OH)D, GC
Evidence (PubMed): 11799400

8. VDR agonists bind VDR
VDR (vdra) + VDR agonists → VDR:VDR agonists
Compartment: nucleoplasm
Where:
  VDR agonists = any of calcipotriol, doxercalciferol, eldecalcitol, falecalcitriol, maxacalcitol, paricalcitol
  calcipotriol = calcipotriol [Guide to Pharmacology:2778]
  doxercalciferol = doxercalciferol [Guide to Pharmacology:2790]
  eldecalcitol = elocalcitol [Guide to Pharmacology:2785]
  falecalcitriol = falecalcitriol [Guide to Pharmacology:2781]
  maxacalcitol = maxacalcitol [Guide to Pharmacology:2784]
  paricalcitol = paricalcitol [Guide to Pharmacology:2791]
  VDR:VDR agonists = complex of VDR (vdra), VDR agonists
Evidence (PubMed): 11234559, 22918710, 25363733, 19473635, 24569127, 24101867, 28005175, 22879719, 26681795, 12227689, 26434738, 28841848, 26748501

9. PIAS4 SUMOylates VDR with SUMO2
2 SUMO2:UBE2I + VDR (vdra) → 2 UBE2I (ube2ib) + polySUMO2-VDR (vdra)
Compartment: nucleoplasm
Catalysed by: PIAS4 (pias4a), SUMO transferase activity
Where:
  SUMO2:UBE2I = complex of UBE2I-G93-SUMO2 (sumo2b), SUMO2-C93-UBE2I (ube2ib)
  UBE2I-G93-SUMO2 (sumo2b): with S-(glycyl)-L-cysteine (Cys-Gly) at 93
  SUMO2-C93-UBE2I (ube2ib): with S-(glycyl)-L-cysteine (Cys-Gly) at 93
  polySUMO2-VDR (vdra): with sumoylated lysine
Evidence (PubMed): 22564762

Participating genes (8): cyp24a1, cyp27b1, cyp2r1, gc, pias4a, sumo2b, ube2ib, vdra